GDP-alpha-D-mannose biosynthesis in Georgenia subflava

Class: Nucleotide-sugar biosynthesis. Proteins placed by automatic annotation (unreviewed entries).

Other members. Genes: GB881_16875 (A0A6N7EK15)
